Organism: Lolium perenne
Source: MapMan bin assignment (PLAZA 5.0)

Genes assigned to this bin (1):
- V3.Lp_chr5_0G7096

MapMan bin: RNA processing > RNA 3'-end processing > mRNA polyadenylation > Cleavage and Polyadenylation Specificity Factor (CPSF) complex > phosphatase component Ssu72
Identifier: 16.3.1.2.10
Parent bin: RNA processing > RNA 3'-end processing > mRNA polyadenylation > Cleavage and Polyadenylation Specificity Factor (CPSF) complex
